Organism: Phytopseudomonas argentinensis. Proteins placed by automatic annotation (unreviewed entries).

Sub-pathway: (S)-malate from isocitrate
Step 2 of 2: malate synthase (EC 2.3.3.9). Genes: glcB (SAMN05216602_1361, A0A1I3I2Q0)
  glyoxylate + acetyl-CoA + H2O = (S)-malate + CoA + H(+) [RHEA:18181]

Pathway: glyoxylate cycle (carbohydrate metabolism) in Phytopseudomonas argentinensis.
